LPS lipid A biosynthesis in Actinomadura chibensis

Class: Bacterial outer membrane biogenesis. Proteins placed by automatic annotation (unreviewed entries).

Member: glucosamine-1-phosphate N-acetyltransferase (EC 2.3.1.157); UDP-N-acetylglucosamine diphosphorylase (EC 2.7.7.23). Genes: glmU (FXF69_14655, A0A5D0NQ78)
  alpha-D-glucosamine 1-phosphate + acetyl-CoA = N-acetyl-alpha-D-glucosamine 1-phosphate + CoA + H(+) [RHEA:13725]
  N-acetyl-alpha-D-glucosamine 1-phosphate + UTP + H(+) = UDP-N-acetyl-alpha-D-glucosamine + diphosphate [RHEA:13509]
